Chorismate biosynthesis in Tribonema minus

Class: Metabolic intermediate biosynthesis. Proteins placed by automatic annotation (unreviewed entries).

Sub-pathway: chorismate from D-erythrose 4-phosphate and phosphoenolpyruvate
Step 1 of 7: 3-deoxy-7-phosphoheptulonate synthase (EC 2.5.1.54). Genes: JKP88DRAFT_198219 (A0A835Z444)
  D-erythrose 4-phosphate + phosphoenolpyruvate + H2O = 7-phospho-2-dehydro-3-deoxy-D-arabino-heptonate + phosphate [RHEA:14717]
Step 5 of 7: shikimate kinase (EC 2.7.1.71). Genes: JKP88DRAFT_173163 (A0A835ZK89)
  shikimate + ATP = 3-phosphoshikimate + ADP + H(+) [RHEA:13121]
Step 6 of 7: 3-phosphoshikimate 1-carboxyvinyltransferase (EC 2.5.1.19). Genes: JKP88DRAFT_257273 (A0A836CIT3)
  3-phosphoshikimate + phosphoenolpyruvate = 5-O-(1-carboxyvinyl)-3-phosphoshikimate + phosphate [RHEA:21256]
Step 7 of 7: chorismate synthase (EC 4.2.3.5). Genes: JKP88DRAFT_193179 (A0A835Z9B0)
  5-O-(1-carboxyvinyl)-3-phosphoshikimate = chorismate + phosphate [RHEA:21020]
